Chorismate biosynthesis in Xenorhabdus thuongxuanensis

Class: Metabolic intermediate biosynthesis. Proteins placed by automatic annotation (unreviewed entries).

Sub-pathway: chorismate from D-erythrose 4-phosphate and phosphoenolpyruvate
Step 1 of 7: 3-deoxy-7-phosphoheptulonate synthase (EC 2.5.1.54). Genes: Xentx_02047 (A0A1Q5U223), Xentx_01308 (A0A1Q5U501), Xentx_00198 (A0A1Q5U9G7)
  D-erythrose 4-phosphate + phosphoenolpyruvate + H2O = 7-phospho-2-dehydro-3-deoxy-D-arabino-heptonate + phosphate [RHEA:14717]
Step 2 of 7: 3-dehydroquinate synthase (EC 4.2.3.4). Genes: aroB (Xentx_02678, A0A1Q5TW37)
  7-phospho-2-dehydro-3-deoxy-D-arabino-heptonate = 3-dehydroquinate + phosphate [RHEA:21968]
Step 3 of 7: 3-dehydroquinate dehydratase (EC 4.2.1.10). Genes: aroQ (Xentx_02454, A0A1Q5TYX3)
  3-dehydroquinate = 3-dehydroshikimate + H2O [RHEA:21096]
Step 4 of 7: shikimate dehydrogenase (NADP(+)) (EC 1.1.1.25). Genes: aroE (Xentx_03282, A0A1Q5TPN5)
  shikimate + NADP(+) = 3-dehydroshikimate + NADPH + H(+) [RHEA:17737]
Step 5 of 7: shikimate kinase (EC 2.7.1.71). Genes: aroK (Xentx_02679, A0A1Q5TW29), aroK (Xentx_02068, A0A1Q5U276)
  shikimate + ATP = 3-phosphoshikimate + ADP + H(+) [RHEA:13121]
Step 6 of 7: 3-phosphoshikimate 1-carboxyvinyltransferase (EC 2.5.1.19). Genes: aroA (Xentx_00069, A0A1Q5U933)
  3-phosphoshikimate + phosphoenolpyruvate = 5-O-(1-carboxyvinyl)-3-phosphoshikimate + phosphate [RHEA:21256]
Step 7 of 7: chorismate synthase (EC 4.2.3.5). Genes: aroC (Xentx_00343, A0A1Q5U857)
  5-O-(1-carboxyvinyl)-3-phosphoshikimate = chorismate + phosphate [RHEA:21020]
